Organism: Arabidopsis thaliana Ler
Source: LerCyc enzyme list, placed on PMN pathways by enzyme name (computationally predicted pathway/genome database)

Reaction steps:
1. 4-aminobutanoate + 2-oxoglutarate => succinate semialdehyde + L-glutamate (EC 2.6.1.19)
   enzyme: 4-aminobutyrate aminotransferase, encoded by GENE-AXX17_AT3G23870
2. succinate semialdehyde + H2O + NAD+ => succinate + NADH + 2 H+ (EC 1.2.1.24)
   enzyme: succinate semialdehyde dehydrogenase (NAD+), encoded by GENE-AXX17_AT1G74230

Genes (2): GENE-AXX17_AT3G23870, GENE-AXX17_AT1G74230

Pathway name: 4-aminobutanoate degradation I

Identifier: PWY-6535
Synonyms: γ-amino-butyrate shunt; GABA degradation; 4-aminobutyrate degradation I; 4-aminobutanoic acid degradation I
Pathway class: 4-Aminobutanoate Degradation
Part of: GABA shunt II
Linked pathways: 4-aminobutanoate -> putrescine degradation I -> putrescine degradation II; succinate -> TCA cycle I (prokaryotic)
Evidence in the reference record: experimental

Summary (from the reference record of this pathway):
General Background 4-aminobutanoate (GABA) is the major inhibitory neurotransmitter in the mammalian brain. Recent findings suggest that GABA has a role as a signal molecule in plants as well [PMID 15003233]. In animals and plants GABA is produced by the cytosolic enzyme glutamate decarboxylase. The most common path for GABA degradation involves transamination to succinate semialdehyde, followed by oxidation to succinate. Diiferent variants of both enzymes are known. The amino-group acceptor for the transamination can be either 2-oxoglutarate (e.g. in mammalian brain [PMID 13044808]) or pyruvate (e.g. in the plant Arabidopsis thaliana ler ). Different variants of the second enzyme, succinate semialdehyde dehydrogenase, were shown to possess different cofactor requirement, for either NAD+, NADP+, or NAD(P)+. The action of glutamate decarboxylase, γ-aminobutyrate aminotransferase and succinate semialdehyde dehydrogenase, combined, defines a short pathway known as the "GABA shunt", since it can channel glutamate into the TCA cycle I (prokaryotic), bypassing two steps of that cycle. While there is no evidence for a special role for GABA in bacteria, the capabillity to degrade it exists in many strains. GABA is present in the environment as a product of plant and animal tissue decay, and many bacteria can synthesize GABA as an intermediate in the degradation of putrescine (see putrescine degradation). The first indication for a bacterial pathway for GABA degradation was found in Pseudomonas fluorescens [PMID 13654294, 13654295]. While some organisms, like Pseudomonas fluorescens, can grow on GABA as the sole carbon and nitrogen source, others, such as Bacillus subtilis, can grow on it only as a nitrogen source [PMID 8951816, 12123465]. About This Pathway This variant of the pathway includes a 2-oxoglutarate-dependent 4-aminobutyrate transaminase and an NAD+-dependent dehydrogenase. This combination of enzymes has been documented in bacteria and animals and in some plants. The transaminase found in animals and bacteria utilizes 2-oxoglutarate (e.g. in mammalian brain [PMID 13044808]). While this form of enzyme appears to be a minor form in plants, studies of ripening tomatoes have shown that in this plant 2-oxoglutarate-dependent activity is significantly higher (4200 times) than pyruvate-dependent activity [PMID 18713763]. Regarding the hydrogenase, NAD-specific variant have been studied from many bacteria, fungi, plants and animals [PMID 6995433, 18713763, 3190233].
